Novel intracellular components of RIG-I-like receptor pathway
Organism: Mus musculus. WikiPathways WP3865.
This pathway was inferred from Homo sapiens pathway WP3865.gpml (WP3865_r137318) with a 90.0% conversion rate.
Classified as: signaling pathway; signaling pathway in the innate immune response; viral infectious disease

Viral pathogen RNA are recognized by host helicases called RIG-I-like receptors (RLRs) that include DDX58 (RIG-I), DHX58 (LGP2), IFIH1 (MDA5), SNW1, and DDX17. These RLR proteins then go on to initiate signaling pathways, triggering the innate antiviral response via production of type I interferons and inflammatory cytokines. RLR pathway genes are characterized by rapid evolution, viral protein interactions, limited sets of protein domains, specific TF regulation, and densely connected interaction networks. The study by van der Lee et al. (2015) identfied novel components, DDX17 and SNW1, for the RIG-I pathway. 

Proteins on this pathway have targeted assays available via the CPTAC Assay Portal

How the pathway is wired (the order is not curated; it follows the arrows of the diagram):
1. Viral RNA leads to Ddx17
2. Ddx17 inhibits Pin1
3. Pin1 inhibits Irf3
4. Isg15 leads to Ddx17
5. Ddx3y:Ddx3x complex -- Ikbke:Tbk1:Ikbkg complex
6. Ikbke:Tbk1:Ikbkg complex leads to Irf3:Irf7 complex (+p)
7. Irf3:Irf7 complex -- Irf3:Irf7 complex
8. Irf3:Irf7 complex leads to [Ub-mediated proteolysis] (dashed line)
9. Irf3:Irf7 complex -> (Ifng, Ifna13, Ifnb1, Ifne, Ifnk) (transcription/translation)
10. Sike1 -- Ikbke:Tbk1:Ikbkg complex
11. Otud5 inhibits Traf3 (-u)
12. Traf3 -- Tank:Azi2:Tbkbp1 complex
13. Traf3 -- Tradd
14. Tank:Azi2:Tbkbp1 complex -- Ikbke:Tbk1:Ikbkg complex
15. Tradd -- Tank:Azi2:Tbkbp1 complex
16. Tradd -- Mavs
17. Tradd -- Fadd:Ripk1 complex
18. Mavs -- Traf3
19. Mavs -- Traf2
20. Mavs -- Sting1
21. Traf2 leads to Map3k7
22. Map3k7 leads to Nfkb1:Rela complex (dashed line)
23. Map3k7 leads to Mapk14:Mapk13:Mapk12:Mapk11 complex (dashed line)
24. Map3k7 leads to [MAPK signaling] (dashed line)
25. Nfkb1:Rela complex -- Nfkb1:Rela complex
26. Nfkb1:Rela complex -> (CXCL8, Tnf, Cxcl12, Cxcl10) (transcription/translation)
27. Fadd:Ripk1 complex leads to Casp8:CASP10 complex
28. Casp8:CASP10 complex leads to Ikbkg:Chuk:Ikbkb complex (dashed line)
29. Casp8:CASP10 complex leads to [Apoptosis] (dashed line)
30. Ikbkg:Chuk:Ikbkb complex leads to Nfkbia:Nfkbib complex (+p)
31. Nfkbia:Nfkbib complex leads to [Ub-mediated proteolysis] (dashed line)
32. Nfkbia:Nfkbib complex inhibits Nfkb1:Rela complex
33. Cyld inhibits Ddx58 (Rigi) (-u)
34. Ddx58 (Rigi) leads to Mavs (inhibited by Atg5:Atg12 complex)
35. Ddx58 (Rigi) leads to [Ub-mediated proteolysis] (dashed line)
36. Atg5:Atg12 complex -- Mavs
37. Trim25 leads to Ddx58 (Rigi) (+u)
38. Isg15 -- Ddx58 (Rigi)
39. Short dsRNA leads to Ddx58 (Rigi)
40. Viral RNA leads to Snw1
41. Snw1 leads to Ikbkg
42. 5'ppp-RNA leads to Ddx58 (Rigi)
43. Dhx58 inhibits Ddx58 (Rigi)
44. Dhx58 leads to Ifih1
45. Ifih1 leads to Mavs
46. Ifih1 leads to [Ub-mediated proteolysis] (dashed line)
47. Rnf125 inhibits Ddx58 (Rigi) (+u)
48. Rnf125 inhibits Ifih1 (+u)
49. Nlrx1 [mitochondria] inhibits Mavs
50. Long dsRNA leads to Ifih1
51. Tkfc inhibits Ifih1
52. Traf6 -- Mavs
53. Traf6 leads to Map3k1
54. Map3k1 leads to Nfkb1:Rela complex (dashed line)
55. Map3k1 leads to Mapk14:Mapk13:Mapk12:Mapk11 complex (dashed line)
56. Map3k1 leads to Mapk8:Mapk10:Mapk9 complex (dashed line)
57. Map3k1 leads to [MAPK signaling] (dashed line)

Members (58): Mapk8, Mapk14, Mapk13, Mapk12, Mapk11, Ddx17, Ddx3y, Sting1, Cyld, Rigi, Isg15, Trim25, Atg5, Atg12, Nlrx1, Mavs, Dhx58, Rnf125, Ifih1, Tkfc, Otud5, Traf3, Tradd, Tank, Azi2, Tbkbp1, Fadd, Ripk1, Sike1, Ikbke, Tbk1, Ikbkg, Casp8, Ddx3x, Pin1, Irf3, Irf7, Chuk, Ikbkb, Nfkbia, Nfkbib, Nfkb1, Rela, Mapk10, Mapk9, Map3k7, Map3k1, Traf2, Traf6, Ifng, Ifna13, Ifnb1, Ifne, Ifnk, Tnf, Cxcl12, Cxcl10, Snw1

Linked pathways: Ub-mediated proteolysis; Apoptosis; MAPK signaling
Diagram labels: Type I interferon; Viral pathogens; Inflammatory cytokines; Nucleus
References:
- van der Lee R et al. (2015) Integrative Genomics-Based Discovery of Novel Regulators of the Innate Antiviral Response. PLoS Comput Biol. PMID 26485378